Beta-alanine metabolism in Bartonella quintana RM 11
Subsystem of AGORA2 Bartonella quintana RM 11, a genome-scale metabolic model of Bartonella quintana RM 11, version 2.01. It holds 4 reactions and 5 genes.

1. Aminobutyraldehyde Dehydrogenase, EC 1.2.1.-, 1.2.1.19, 1.2.1.3
   4-Aminobutanal + H2O + NAD+ => 4-Aminobutanoate + 2 H+ + NADH  (cytosol)
   Genes: (RM11_RS01405 or MF1_RS01375) or (MF1_RS04960 or RM11_RS05035)
   Rhea 19108; KEGG R02549; MetaNetX MNXR95191

2. 4-Aminobutyraldehyde:nad[c]+ oxidoreductase, EC 1.2.1.3
   4-Aminobutanal + H2O + NADP+ <=> 4-Aminobutanoate + 2 H+ + NADPH  (cytosol)
   Genes: MF1_RS01375 or RM11_RS01405
   MetaNetX MNXR14923

3. Beta-Aminopropion Aldehyde:NAD+ Oxidoreductase
   beta-Aminopropion aldehyde + H2O + NAD+ => beta-alanine + 2 H+ + NADH  (cytosol)
   Genes: MF1_RS01375 or RM11_RS01405
   MetaNetX MNXR95891

4. N-(D-1-carboxyethyl)-beta-alanine:NAD+ oxidoreductase(beta-alanine-forming)
   beta-Alanopine + H2O + NAD+ <=> beta-alanine + H+ + NADH + Pyruvate  (cytosol)
   Genes: RM11_RS04315

Genes: RM11_RS01405, MF1_RS01375, MF1_RS04960, RM11_RS05035, RM11_RS04315